EMBL GEMs Paracoccus zeaxanthinifaciens ATCC 21588: Glycine, serine, alanine, and threonine metabolism
Organism: Paracoccus zeaxanthinifaciens ATCC 21588
3 reactions and 3 genes.
The model file names no subsystems; reactions are grouped by the subsystem or pathway that their identifiers have in BiGG, VMH, KEGG or MetaCyc, so a group may be only a fragment of its pathway.

1. HSDx, EC 1.1.1.3
   L-Homoserine + NAD+ <=> L-Aspartate 4-semialdehyde + H+ + NADH  (cytosol)
   Genes: WP_022706692.1

2. L-allo-Threonine Aldolase, EC 4.1.2.5
   L-Allo-threonine => Acetaldehyde + Glycine  (cytosol)
   Genes: WP_022706660.1 or WP_022707982.1

3. Threonine aldolase, EC 4.1.2.5
   L-Threonine => Acetaldehyde + Glycine  (cytosol)
   Genes: WP_022706660.1 or WP_022707982.1